Cellular respiration > oxidative phosphorylation > NADH dehydrogenase complex > non-core modules > alpha subcomplex > component NDUFA5
Phyllostachys edulis, MapMan bin assignment (PLAZA 5.0)

Identifier: 2.4.1.4.1.4
Parent bin: Cellular respiration > oxidative phosphorylation > NADH dehydrogenase complex > non-core modules > alpha subcomplex

Genes assigned to this bin (3):
- PH02Gene14160
- PH02Gene07766
- PH02Gene19688
